Pathway: Phenylalanine metabolism - Nitrobacter sp. CN101
KEGG pathway nitr00360
Organism: Nitrobacter sp. CN101
Genes are placed on KEGG's reference pathway by orthology. The organism may not use every step.
Only part of this genome's gene assignments is listed here.
Class: Metabolism > Amino acid metabolism

## Reactions
- 2-(1,2-Epoxy-1,2-dihydrophenyl)acetyl-CoA <=> 2-Oxepin-2(3H)-ylideneacetyl-CoA (R09837, EC 5.3.3.18). Catalysed by 2-(1,2-epoxy-1,2-dihydrophenyl)acetyl-CoA isomerase: paaG (NvuCN101_43380).
- 3-Oxo-5,6-dehydrosuberyl-CoA => 5-Carboxy-2-pentenoyl-CoA. 3-Oxo-5,6-dehydrosuberyl-CoA + CoA <=> 5-Carboxy-2-pentenoyl-CoA + Acetyl-CoA (R09839, EC 2.3.1.223). Catalysed by 2-(1,2-epoxy-1,2-dihydrophenyl)acetyl-CoA isomerase: paaG.
- Phenylpyruvate <=> L-Phenylalanine. L-Phenylalanine + 2-Oxoglutarate <=> Phenylpyruvate + L-Glutamate (R00694, EC 2.6.1.9). Catalysed by histidinol-phosphate aminotransferase: hisC (NvuCN101_07550).
